Organism: Acer truncatum
Source: MapMan bin assignment (PLAZA 5.0)

Genes assigned to this bin (1):
- Atru.chr1.122

MapMan bin: Protein biosynthesis > ribosome biogenesis > large ribosomal subunit (LSU) > LSU processome > pre-60S ribosomal subunit nuclear export > NOC export complexes > component NOC3
Identifier: 17.1.2.2.2.1.3
Parent bin: Protein biosynthesis > ribosome biogenesis > large ribosomal subunit (LSU) > LSU processome > pre-60S ribosomal subunit nuclear export > NOC export complexes
